Reactive oxygen species (ROS) homeostasis

Organism: Dioscorea rotundata
Source: Plant Reactome R-DRO-9607141

Inferred computationally, by protein orthology, from the curated rice pathway; names of forms and residue numbers follow that pathway's proteins.

Part of: Detoxification; Root angle formation: elongation and curvature response
Contains the pathways:
- Generation of superoxide radicals
- Removal of superoxide radicals

Genes (sub-pathways included) (13): DRNTG_19350, DRNTG_32659, DRNTG_34990, LOC120250064, LOC120250413, LOC120251600, LOC120259997, LOC120263800, LOC120264328, LOC120265724, LOC120273827, LOC120275696, LOC120283308
Oryza sativa Japonica Group genes: RBOHE, RBOHF